Clusters of the STRING functional association network
Organism: Triticum urartu

Mixed, incl. Dehydration-responsive element-binding protein 1A-I, and Arginine biosynthesis: TRIUR3_12299, TRIUR3_12298, TRIUR3_13576, TRIUR3_12297, TRIUR3_31753, TRIUR3_06010, TRIUR3_15510, TRIUR3_22815, TRIUR3_22814, TRIUR3_34799, TRIUR3_33165, T1MFL8_TRIUA, T1NR70_TRIUA
Mixed, incl. Dehydration-responsive element-binding protein 1A-I, and Zinc finger, CCCH-type superfamily: TRIUR3_12298, TRIUR3_13576, TRIUR3_31753, TRIUR3_15510, T1MFL8_TRIUA
Positive regulation of response to water deprivation, and Male sterility protein: TRIUR3_12297, TRIUR3_06010, TRIUR3_22815, TRIUR3_22814, T1NR70_TRIUA
Mixed, incl. Protein of unknown function DUF760, and Uncharacterized ACR, COG1678: TRIUR3_05230, TRIUR3_14832, TRIUR3_12833, TRIUR3_04195, TRIUR3_09366, TRIUR3_01679, TRIUR3_07864, TRIUR3_31439, TRIUR3_03272, TRIUR3_15830, TRIUR3_07699, T1NIG9_TRIUA
Protein of unknown function DUF760, and Uncharacterized ACR, COG1678: TRIUR3_14832, TRIUR3_12833, TRIUR3_04195, TRIUR3_09366, TRIUR3_07699
2OG-Fe(II) oxygenase superfamily: TRIUR3_30257, TRIUR3_24460, TRIUR3_18026, TRIUR3_14014, TRIUR3_01910, TRIUR3_07787, TRIUR3_05112, TRIUR3_09563, TRIUR3_05299, TRIUR3_25952, TRIUR3_26735, TRIUR3_18308, TRIUR3_07815, TRIUR3_02158, TRIUR3_31690, TRIUR3_19632, TRIUR3_06613, TRIUR3_30352, TRIUR3_12259, TRIUR3_33539, TRIUR3_09689, TRIUR3_21006, TRIUR3_09803, TRIUR3_22641, TRIUR3_11303, TRIUR3_15189, TRIUR3_15188, TRIUR3_13214, TRIUR3_00425, TRIUR3_23120, TRIUR3_15925, TRIUR3_15751, TRIUR3_11716, TRIUR3_29518, TRIUR3_04844, TRIUR3_02864, TRIUR3_35049, TRIUR3_14803, TRIUR3_09456, TRIUR3_24235, TRIUR3_09986, TRIUR3_06980, TRIUR3_09434, TRIUR3_34009, T1LCR1_TRIUA, T1LDK2_TRIUA, T1LLI9_TRIUA, T1LWL9_TRIUA, T1MAN5_TRIUA, T1MKU6_TRIUA, T1ML04_TRIUA, T1MSB7_TRIUA, T1N969_TRIUA, T1NA92_TRIUA, T1ND35_TRIUA, T1NS02_TRIUA
2OG-Fe(II) oxygenase superfamily: TRIUR3_30257, TRIUR3_24460, TRIUR3_18026, TRIUR3_14014, TRIUR3_01910, TRIUR3_07787, TRIUR3_05112, TRIUR3_09563, TRIUR3_05299, TRIUR3_26735, TRIUR3_18308, TRIUR3_02158, TRIUR3_31690, TRIUR3_19632, TRIUR3_30352, TRIUR3_12259, TRIUR3_33539, TRIUR3_09689, TRIUR3_21006, TRIUR3_09803, TRIUR3_22641, TRIUR3_11303, TRIUR3_15189, TRIUR3_15188, TRIUR3_13214, TRIUR3_23120, TRIUR3_15925, TRIUR3_15751, TRIUR3_11716, TRIUR3_29518, TRIUR3_04844, TRIUR3_02864, TRIUR3_35049, TRIUR3_14803, TRIUR3_24235, TRIUR3_09986, TRIUR3_06980, TRIUR3_34009, T1LCR1_TRIUA, T1LDK2_TRIUA, T1LLI9_TRIUA, T1MAN5_TRIUA, T1MKU6_TRIUA, T1ML04_TRIUA, T1MSB7_TRIUA, T1N969_TRIUA, T1NA92_TRIUA, T1ND35_TRIUA, T1NS02_TRIUA
2OG-Fe(II) oxygenase superfamily: TRIUR3_30257, TRIUR3_24460, TRIUR3_18026, TRIUR3_14014, TRIUR3_01910, TRIUR3_07787, TRIUR3_05112, TRIUR3_09563, TRIUR3_26735, TRIUR3_18308, TRIUR3_31690, TRIUR3_19632, TRIUR3_30352, TRIUR3_12259, TRIUR3_33539, TRIUR3_21006, TRIUR3_09803, TRIUR3_22641, TRIUR3_11303, TRIUR3_15189, TRIUR3_15188, TRIUR3_13214, TRIUR3_23120, TRIUR3_15925, TRIUR3_15751, TRIUR3_11716, TRIUR3_29518, TRIUR3_04844, TRIUR3_35049, TRIUR3_14803, TRIUR3_24235, TRIUR3_09986, TRIUR3_06980, TRIUR3_34009, T1LCR1_TRIUA, T1LLI9_TRIUA, T1MAN5_TRIUA, T1MKU6_TRIUA, T1ML04_TRIUA, T1MSB7_TRIUA, T1N969_TRIUA, T1NA92_TRIUA, T1ND35_TRIUA, T1NS02_TRIUA
2OG-Fe(II) oxygenase superfamily: TRIUR3_24460, TRIUR3_18026, TRIUR3_01910, TRIUR3_07787, TRIUR3_05112, TRIUR3_09563, TRIUR3_31690, TRIUR3_19632, TRIUR3_30352, TRIUR3_12259, TRIUR3_33539, TRIUR3_21006, TRIUR3_09803, TRIUR3_11303, TRIUR3_15189, TRIUR3_15188, TRIUR3_13214, TRIUR3_15751, TRIUR3_11716, TRIUR3_29518, TRIUR3_04844, TRIUR3_09986, TRIUR3_06980, TRIUR3_34009, T1LCR1_TRIUA, T1LLI9_TRIUA, T1MAN5_TRIUA, T1MKU6_TRIUA, T1ML04_TRIUA, T1MSB7_TRIUA, T1NA92_TRIUA, T1ND35_TRIUA, T1NS02_TRIUA
2OG-Fe(II) oxygenase superfamily: TRIUR3_24460, TRIUR3_18026, TRIUR3_09563, TRIUR3_31690, TRIUR3_19632, TRIUR3_30352, TRIUR3_33539, TRIUR3_21006, TRIUR3_11303, TRIUR3_15189, TRIUR3_13214, TRIUR3_15751, TRIUR3_04844, TRIUR3_09986, TRIUR3_06980, T1LCR1_TRIUA, T1LLI9_TRIUA, T1MKU6_TRIUA, T1ML04_TRIUA, T1MSB7_TRIUA, T1NA92_TRIUA, T1ND35_TRIUA
Isopenicillin N synthase-like, Fe(2+) 2OG dioxygenase domain: TRIUR3_24460, TRIUR3_18026, TRIUR3_09563, TRIUR3_31690, TRIUR3_19632, TRIUR3_30352, TRIUR3_33539, TRIUR3_21006, TRIUR3_11303, TRIUR3_13214, TRIUR3_15751, TRIUR3_04844, TRIUR3_06980, T1LCR1_TRIUA, T1LLI9_TRIUA, T1NA92_TRIUA
Mixed, incl. Oxidoreductase activity, acting on paired donors, with incorporation or reduction of molecular oxygen, with 2-oxoglutarate as one donor, and the other dehydrogenated, and S-glycoside biosynthetic process: TRIUR3_18026, TRIUR3_11303, TRIUR3_15751, TRIUR3_04844, T1LCR1_TRIUA, T1LLI9_TRIUA
Mixed, incl. Naringenin 3-dioxygenase activity, and S-glycoside biosynthetic process: TRIUR3_09563, TRIUR3_31690, TRIUR3_19632, TRIUR3_21006, T1NA92_TRIUA
Naringenin 3-dioxygenase activity, and 2OG-Fe(II) oxygenase superfamily: TRIUR3_01910, TRIUR3_07787, TRIUR3_05112, TRIUR3_12259, TRIUR3_09803, TRIUR3_15188, TRIUR3_11716, TRIUR3_29518, TRIUR3_34009, T1MAN5_TRIUA, T1NS02_TRIUA
Gibberellic acid homeostasis, and Non-haem dioxygenase in morphine synthesis N-terminal: TRIUR3_12259, TRIUR3_15188, TRIUR3_11716, TRIUR3_29518, T1MAN5_TRIUA, T1NS02_TRIUA
Proteasome, and Regulation of RNA polymerase II transcription preinitiation complex assembly: TRIUR3_09658, TRIUR3_32494, TRIUR3_34680, TRIUR3_08515, TRIUR3_16935, TRIUR3_34745, TRIUR3_22098, TRIUR3_09745, TRIUR3_16418, TRIUR3_04063, T1MXQ4_TRIUA
Mixed, incl. Hormone catabolic process, and Coumarin metabolic process: TRIUR3_30257, TRIUR3_14014, TRIUR3_26735, TRIUR3_18308, TRIUR3_22641, TRIUR3_23120, TRIUR3_15925, TRIUR3_35049, TRIUR3_14803, TRIUR3_24235, T1N969_TRIUA
Mixed, incl. Hormone catabolic process, and Coumarin metabolic process: TRIUR3_14014, TRIUR3_26735, TRIUR3_18308, TRIUR3_35049, TRIUR3_14803, T1N969_TRIUA
Isopenicillin N synthase-like, Fe(2+) 2OG dioxygenase domain: TRIUR3_05299, TRIUR3_02158, TRIUR3_09689, TRIUR3_02864, T1LDK2_TRIUA
Proteasome B-type subunit, and Proteasome alpha-type subunit: TRIUR3_09658, TRIUR3_34680, TRIUR3_08515, TRIUR3_04063, T1MXQ4_TRIUA
1-aminocyclopropane-1-carboxylate oxidase activity: TRIUR3_25952, TRIUR3_07815, TRIUR3_06613, TRIUR3_09434, T1LWL9_TRIUA
Gibberellin metabolic process, and Transcription factor PIF1-like, basic helix-loop-helix domain: TRIUR3_07584, TRIUR3_32206, TRIUR3_06881, TRIUR3_30716, TRIUR3_29606, TRIUR3_34817, TRIUR3_31738, TRIUR3_34129, TRIUR3_07879, TRIUR3_17511, TRIUR3_18790, TRIUR3_10685, TRIUR3_32868, TRIUR3_17936, TRIUR3_31106, T1L7I9_TRIUA, T1LAP2_TRIUA, T1LPU3_TRIUA, T1MA30_TRIUA, T1MNA4_TRIUA, T1MQ93_TRIUA, T1MQP9_TRIUA, T1NAK2_TRIUA, T1NT51_TRIUA
Gibberellin biosynthetic process, and C-19 gibberellin 2-beta-dioxygenase activity: TRIUR3_07584, TRIUR3_32206, TRIUR3_06881, TRIUR3_30716, TRIUR3_29606, TRIUR3_31738, TRIUR3_34129, TRIUR3_07879, TRIUR3_10685, TRIUR3_32868, T1L7I9_TRIUA, T1LAP2_TRIUA, T1MA30_TRIUA, T1MNA4_TRIUA, T1MQ93_TRIUA, T1MQP9_TRIUA, T1NAK2_TRIUA, T1NT51_TRIUA
Mixed, incl. Gibberellin 3-beta-dioxygenase activity, and Gibberellin 20-oxidase activity: TRIUR3_07584, TRIUR3_32206, TRIUR3_34129, T1MA30_TRIUA, T1MQ93_TRIUA, T1MQP9_TRIUA, T1NAK2_TRIUA
Ent-kaurene oxidase activity, and Ent-kaurenoate oxidase activity: TRIUR3_06881, TRIUR3_30716, TRIUR3_07879, T1L7I9_TRIUA, T1MNA4_TRIUA, T1NT51_TRIUA
Mixed, incl. Transcription factor PIF1-like, basic helix-loop-helix domain, and Positive regulation of gibberellic acid mediated signaling pathway: TRIUR3_34817, TRIUR3_17511, TRIUR3_18790, TRIUR3_17936, TRIUR3_31106
Mixed, incl. Salmonella infection, and S-glycoside biosynthetic process: TRIUR3_04702, TRIUR3_07660, TRIUR3_31156, T1L6Q4_TRIUA, T1L6X0_TRIUA, T1N0Q8_TRIUA
Mixed, incl. Proanthocyanidin biosynthetic process, and Positive regulation of anthocyanin metabolic process: TRIUR3_35166, TRIUR3_20836, TRIUR3_20179, TRIUR3_29068, TRIUR3_19856
Sugar efflux transporter for intercellular exchange, and Got1/Sft2-like family: TRIUR3_30281, TRIUR3_05936, TRIUR3_32735, TRIUR3_14188, TRIUR3_00531, TRIUR3_05935, TRIUR3_19480, TRIUR3_30739, TRIUR3_14251, TRIUR3_13098, TRIUR3_31080, TRIUR3_00534, TRIUR3_13097, TRIUR3_05729, TRIUR3_33880, TRIUR3_18312, TRIUR3_28114, TRIUR3_26423, TRIUR3_24791, TRIUR3_09704, TRIUR3_19593, TRIUR3_00532, TRIUR3_02393, TRIUR3_28320, TRIUR3_02456, TRIUR3_03870, TRIUR3_18792, TRIUR3_34859, TRIUR3_09690, TRIUR3_01759, T1L7F2_TRIUA, T1LRK5_TRIUA, T1MC37_TRIUA, T1MEP9_TRIUA, T1MGZ9_TRIUA, T1MH00_TRIUA, T1N0Q7_TRIUA, T1NDZ8_TRIUA, T1NMW0_TRIUA
Sugar efflux transporter for intercellular exchange, and Got1/Sft2-like family: TRIUR3_30281, TRIUR3_05936, TRIUR3_32735, TRIUR3_14188, TRIUR3_00531, TRIUR3_05935, TRIUR3_19480, TRIUR3_30739, TRIUR3_14251, TRIUR3_13098, TRIUR3_31080, TRIUR3_00534, TRIUR3_13097, TRIUR3_05729, TRIUR3_33880, TRIUR3_18312, TRIUR3_28114, TRIUR3_26423, TRIUR3_24791, TRIUR3_19593, TRIUR3_00532, TRIUR3_02393, TRIUR3_28320, TRIUR3_02456, TRIUR3_03870, TRIUR3_18792, TRIUR3_34859, T1L7F2_TRIUA, T1LRK5_TRIUA, T1MEP9_TRIUA, T1MGZ9_TRIUA, T1MH00_TRIUA, T1NDZ8_TRIUA, T1NMW0_TRIUA
Sugar efflux transporter for intercellular exchange, and Got1/Sft2-like family: TRIUR3_30281, TRIUR3_14188, TRIUR3_00531, TRIUR3_30739, TRIUR3_13098, TRIUR3_31080, TRIUR3_00534, TRIUR3_13097, TRIUR3_33880, TRIUR3_26423, TRIUR3_19593, TRIUR3_00532, TRIUR3_02393, TRIUR3_28320, TRIUR3_02456, TRIUR3_34859, T1L7F2_TRIUA, T1LRK5_TRIUA, T1MEP9_TRIUA, T1MGZ9_TRIUA, T1MH00_TRIUA, T1NDZ8_TRIUA, T1NMW0_TRIUA
Sugar efflux transporter for intercellular exchange, and Modulation by virus of host process: TRIUR3_30281, TRIUR3_14188, TRIUR3_30739, TRIUR3_31080, TRIUR3_26423, TRIUR3_00532, TRIUR3_02393, TRIUR3_28320, TRIUR3_02456, TRIUR3_34859, T1MGZ9_TRIUA, T1MH00_TRIUA, T1NMW0_TRIUA
Response to fructose, and Sucrose transport: TRIUR3_30281, TRIUR3_30739, TRIUR3_02393, TRIUR3_28320, TRIUR3_02456
Mixed, incl. Modulation by virus of host process, and Vesicle transport protein, Got1/SFT2-like: TRIUR3_31080, TRIUR3_26423, TRIUR3_00532, T1MGZ9_TRIUA, T1MH00_TRIUA, T1NMW0_TRIUA
Mixed, incl. Regulation of siRNA production, and Got1/Sft2-like family: TRIUR3_00531, TRIUR3_00534, TRIUR3_33880, T1LRK5_TRIUA, T1MEP9_TRIUA
PQ loop repeat , and Cell adhesion: TRIUR3_19480, TRIUR3_14251, TRIUR3_28114, TRIUR3_03870, TRIUR3_18792
Proteasome accessory complex, and Proteasome core complex, alpha-subunit complex: TRIUR3_20702, TRIUR3_24571, TRIUR3_14290, TRIUR3_20217, TRIUR3_25745, TRIUR3_09268, TRIUR3_18610, TRIUR3_02684, TRIUR3_34798, TRIUR3_28528, TRIUR3_23410, TRIUR3_03179, TRIUR3_20829, TRIUR3_15569, TRIUR3_22140, TRIUR3_19160, T1LE55_TRIUA, T1M7D1_TRIUA
Mixed, incl. Nonaspanin (TM9SF), and Lung seven transmembrane receptor: TRIUR3_09513, TRIUR3_05109, TRIUR3_21716, TRIUR3_26428, TRIUR3_12937, TRIUR3_27289, TRIUR3_33338, TRIUR3_06820, TRIUR3_21135, TRIUR3_13512, TRIUR3_24402, TRIUR3_24734, TRIUR3_33118, TRIUR3_21870, TRIUR3_16556, TRIUR3_07979, TRIUR3_23994, TRIUR3_20058, TRIUR3_34769, TRIUR3_13992, TRIUR3_24534, TRIUR3_33295, TRIUR3_24247, TRIUR3_13364, TRIUR3_19467, TRIUR3_04908, TRIUR3_19750, TRIUR3_05975, TRIUR3_28451, TRIUR3_19863, TRIUR3_19340, TRIUR3_10602, TRIUR3_24518, TRIUR3_05974, TRIUR3_24403, TRIUR3_31554, TRIUR3_20059, TRIUR3_26978, T1LAQ8_TRIUA, T1LE51_TRIUA, T1LGF5_TRIUA, T1LII6_TRIUA, T1LU75_TRIUA, T1LVY2_TRIUA, T1MKW7_TRIUA, T1MNS6_TRIUA, T1MNU9_TRIUA, T1MSH5_TRIUA, T1N645_TRIUA, T1NAF8_TRIUA, T1NFY8_TRIUA, T1NHD8_TRIUA, T1NMU1_TRIUA, T1NQD8_TRIUA, T1NR91_TRIUA
Mixed, incl. Nonaspanin (TM9SF), and Lung seven transmembrane receptor: TRIUR3_21716, TRIUR3_26428, TRIUR3_12937, TRIUR3_13512, TRIUR3_33118, TRIUR3_21870, TRIUR3_07979, TRIUR3_23994, TRIUR3_20058, TRIUR3_13992, TRIUR3_33295, TRIUR3_13364, TRIUR3_19467, TRIUR3_28451, TRIUR3_19863, TRIUR3_19340, TRIUR3_10602, TRIUR3_24518, TRIUR3_31554, TRIUR3_20059, T1LAQ8_TRIUA, T1LE51_TRIUA, T1LGF5_TRIUA, T1LII6_TRIUA, T1LVY2_TRIUA, T1MKW7_TRIUA, T1MNS6_TRIUA, T1MNU9_TRIUA, T1MSH5_TRIUA, T1NAF8_TRIUA, T1NHD8_TRIUA, T1NMU1_TRIUA, T1NR91_TRIUA
Proteasome accessory complex: TRIUR3_20702, TRIUR3_14290, TRIUR3_20217, TRIUR3_25745, TRIUR3_09268, TRIUR3_18610, TRIUR3_02684, TRIUR3_28528, TRIUR3_23410, TRIUR3_20829, TRIUR3_15569
